Methionine biosynthesis in Edaphobacter flagellatus HZ411

Genome GCF_025264665.1 (Acidobacteriota); 6 of 10 orthologous groups present.

- ThrA, Homoserine dehydrogenase (COG0460; EC 1.1.1.3): KFE13_RS05185 (WP_260706103.1, 432 aa)
- MetC, Cystathionine gamma-synthase (COG0626; EC 2.5.1.48): KFE13_RS05165 (WP_260706099.1, 374 aa), KFE13_RS14640 (WP_260703837.1, 385 aa)
- MetE, Methionine synthase II (cobalamin-independent) (COG0620; EC 2.1.1.14): KFE13_RS10175 (WP_260703004.1, 760 aa)
- MetH1, Methionine synthase I (cobalamin-dependent), methyltransferase domain (COG0646; EC 2.1.1.13): KFE13_RS01650 (WP_260705387.1, 379 aa), KFE13_RS04620 (WP_260706004.1, 638 aa)
- MetH2, Methionine synthase I, cobalamin-binding domain (COG1410; EC 2.1.1.13): KFE13_RS01645 (WP_260705386.1, 904 aa)
- MetK, S-adenosylmethionine synthetase (COG0192; EC 2.5.1.6): KFE13_RS05885 (WP_260706237.1, 388 aa)
Not found in this genome: MetA (COG1897), MET2 (COG2021), MET17 (COG2873), MetK2 (COG1812)
